AGORA2 Collinsella aerofaciens ERR2230112: Terpenoid backbone biosynthesis
Organism: Collinsella aerofaciens ERR2230112
13 reactions and 8 genes.

- Glyceraldehyde 3-phosphate + H+ + Pyruvate → CO2 + 1-deoxy-D-xylulose 5-phosphate in the cytosol. 1-deoxy-D-xylulose 5-phosphate synthase (EC 4.1.3.37), encoded by ERR2230112.contigs.RAST.CDS.928. MetaNetX MNXR55306.
- 1-deoxy-D-xylulose 5-phosphate + H+ + NADPH ⇌ 2-C-methyl-D-erythritol 4-phosphate + NADP+ in the cytosol. 1-deoxy-D-xylulose reductoisomerase, reversible (EC 1.1.1.267), encoded by ERR2230112.contigs.RAST.CDS.1712. MetaNetX MNXR1818.
- 2-C-methyl-D-erythritol 4-phosphate + CTP + H+ → 4-(cytidine 5-diphospho)-2-C-methyl-D-erythritol + Diphosphate in the cytosol. 2-C-methyl-D-erythritol 4-phosphate cytidylyltransferase (EC 2.7.7.60), encoded by ERR2230112.contigs.RAST.CDS.1257 or ERR2230112.contigs.RAST.CDS.1402. MetaNetX MNXR69431.
- 4-(cytidine 5-diphospho)-2-C-methyl-D-erythritol + ATP → 2-phospho-4-(cytidine 5-diphospho)-2-C-methyl-D-erythritol + ADP + H+ in the cytosol. 4-(cytidine 5-diphospho)-2-C-methyl-D-erythritol kinase (EC 2.7.1.148), encoded by ERR2230112.contigs.RAST.CDS.1274. MetaNetX MNXR1102.
- 2-phospho-4-(cytidine 5-diphospho)-2-C-methyl-D-erythritol → 2-C-methyl-D-erythritol 2,4-cyclodiphosphate + CMP in the cytosol. 2-C-methyl-D-erythritol 2,4-cyclodiphosphate synthase (EC 4.6.1.12), encoded by ERR2230112.contigs.RAST.CDS.1256. MetaNetX MNXR3474.
- 2-C-methyl-D-erythritol 2,4-cyclodiphosphate + NADH → 1-hydroxy-2-methyl-2-(E)-butenyl 4-diphosphate + H2O + NAD+ in the cytosol. 2C-methyl-D-erythritol 2,4 cyclodiphosphate dehydratase (EC 1.17.7.1), encoded by ERR2230112.contigs.RAST.CDS.1714. MetaNetX MNXR55700.
- 1-hydroxy-2-methyl-2-(E)-butenyl 4-diphosphate + H+ + NADH → Dimethylallyl diphosphate + H2O + NAD+ in the cytosol. 1-hydroxy-2-methyl-2-(E)-butenyl 4-diphosphate reductase (dmpp) (EC 1.17.1.2), encoded by ERR2230112.contigs.RAST.CDS.1792. MetaNetX MNXR68731.
- 1-hydroxy-2-methyl-2-(E)-butenyl 4-diphosphate + H+ + NADPH ⇌ Dimethylallyl diphosphate + H2O + NADP+ in the cytosol. 4-hydroxy-3-methylbut-2-enyl diphosphate reductase (NADP), reversible (EC 1.17.1.2), encoded by ERR2230112.contigs.RAST.CDS.1792. MetaNetX MNXR71767.
- 1-hydroxy-2-methyl-2-(E)-butenyl 4-diphosphate + H+ + NADH → H2O + Isopentenyl diphosphate + NAD+ in the cytosol. 1-hydroxy-2-methyl-2-(E)-butenyl 4-diphosphate reductase (ipdp) (EC 1.17.1.2), encoded by ERR2230112.contigs.RAST.CDS.1792. MetaNetX MNXR55660.
- all-trans-Heptaprenyl diphosphate + Isopentenyl diphosphate → all-trans-Octaprenyl diphosphate + Diphosphate in the cytosol. all-trans-Heptaprenyltransferase (EC 2.5.1.90), no gene assigned. MetaNetX MNXR74518.
- all-trans-Hexaprenyl diphosphate + Isopentenyl diphosphate → all-trans-Heptaprenyl diphosphate + Diphosphate in the cytosol. trans-hexaprenyltranstransferase (EC 2.5.1.30), no gene assigned. MetaNetX MNXR69238.
- Farnesyl diphosphate + 3 Isopentenyl diphosphate → all-trans-Hexaprenyl diphosphate + 3 Diphosphate in the cytosol. Hexaprenyl-pyrophosphate-synthase (EC 2.5.1.83), no gene assigned. MetaNetX MNXR57406.
- 1-hydroxy-2-methyl-2-(E)-butenyl 4-diphosphate + H+ + NADPH → H2O + Isopentenyl diphosphate + NADP+ in the cytosol. isopentenyl-diphosphateNAD(P)+ oxidoreductase (EC 1.17.1.2), encoded by ERR2230112.contigs.RAST.CDS.1792. MetaNetX MNXR57060.